Pyruvate metabolism - Hymenobacter sp. PAMC 26628
KEGG pathway hyz00620
Organism: Hymenobacter sp. PAMC 26628 (Prokaryotes > Bacteria > Bacteroidota > Hymenobacter)
The steps and any description are KEGG's general ones. This genome's genes are matched to them by orthology.
Class: Metabolism > Carbohydrate metabolism

[Pyruvate oxidation, pyruvate => acetyl-CoA (module M00307, complete in this genome)]
(1) Pyruvate + Thiamin diphosphate => 2-(alpha-Hydroxyethyl)thiamine diphosphate. Pyruvate + Thiamin diphosphate <=> 2-(alpha-Hydroxyethyl)thiamine diphosphate + CO2 (R00014, EC 1.2.4.1). Catalysed by pyruvate dehydrogenase E1 component subunit alpha: AXW84_21070; pyruvate dehydrogenase E1 component subunit beta: AXW84_10675.
(2) 2-(alpha-Hydroxyethyl)thiamine diphosphate + Enzyme N6-(lipoyl)lysine <=> [Dihydrolipoyllysine-residue acetyltransferase] S-acetyldihydrolipoyllysine + Thiamin diphosphate (R03270, EC 1.2.4.1). Catalysed by pyruvate dehydrogenase E1 component subunit alpha: AXW84_21070; pyruvate dehydrogenase E1 component subunit beta: AXW84_10675.
(3) [Dihydrolipoyllysine-residue acetyltransferase] S-acetyldihydrolipoyllysine <=> Acetyl-CoA + Enzyme N6-(dihydrolipoyl)lysine. Acetyl-CoA + Enzyme N6-(dihydrolipoyl)lysine <=> CoA + [Dihydrolipoyllysine-residue acetyltransferase] S-acetyldihydrolipoyllysine (R02569, EC 2.3.1.12). Catalysed by pyruvate dehydrogenase E2 component (dihydrolipoyllysine-residue acetyltransferase): AXW84_14390.
* Alternative to steps 1-3: Pyruvate => Acetyl-CoA. Pyruvate + CoA + NAD+ <=> Acetyl-CoA + CO2 + NADH + H+ (R00209, EC 1.2.1.104). Catalysed by pyruvate dehydrogenase E1 component subunit alpha: AXW84_21070; pyruvate dehydrogenase E1 component subunit beta: AXW84_10675; dihydrolipoyl dehydrogenase: AXW84_01595, AXW84_05650; pyruvate dehydrogenase E2 component (dihydrolipoyllysine-residue acetyltransferase): AXW84_14390.
(4) Enzyme N6-(dihydrolipoyl)lysine <=> Enzyme N6-(lipoyl)lysine. Enzyme N6-(dihydrolipoyl)lysine + NAD+ <=> Enzyme N6-(lipoyl)lysine + NADH + H+ (R07618, EC 1.8.1.4). Catalysed by dihydrolipoyl dehydrogenase: AXW84_01595, AXW84_05650.

[Further reactions]
* (S)-Malate <=> Pyruvate + CO2. (S)-Malate + NADP+ <=> Pyruvate + CO2 + NADPH + H+ (R00216, EC 1.1.1.40). Catalysed by malate dehydrogenase (oxaloacetate-decarboxylating)(NADP+): AXW84_18860.
* Acetyl phosphate <=> Acetate. ATP + Acetate <=> ADP + Acetyl phosphate (R00315, EC 2.7.2.1). Catalysed by acetate kinase: AXW84_11610.
* Oxaloacetate <=> (S)-Malate. (S)-Malate + NAD+ <=> Oxaloacetate + NADH + H+ (R00342, EC 1.1.1.37). Catalysed by malate dehydrogenase: AXW84_04845.
* Phosphoenolpyruvate => Pyruvate. ATP + Pyruvate <=> ADP + Phosphoenolpyruvate (R00200, EC 2.7.1.40). Catalysed by pyruvate kinase: AXW84_04075.
* Acetate <=> Acetyl adenylate. ATP + Acetate <=> Diphosphate + Acetyl adenylate (R00316, EC 6.2.1.1). Catalysed by acetyl-CoA synthetase: AXW84_08885.
* Acetyl adenylate <=> Acetyl-CoA. Acetyl adenylate + CoA <=> AMP + Acetyl-CoA (R00236, EC 6.2.1.1). Catalysed by acetyl-CoA synthetase: AXW84_08885.
* Acetyl-CoA => Acetoacetyl-CoA. 2 Acetyl-CoA <=> CoA + Acetoacetyl-CoA (R00238, EC 2.3.1.9). Catalysed by acetyl-CoA C-acetyltransferase: AXW84_07975.
* Pyruvate => Oxaloacetate. ATP + Pyruvate + HCO3- <=> ADP + Orthophosphate + Oxaloacetate (R00344, EC 6.4.1.1). Catalysed by pyruvate carboxylase: AXW84_12245.
* Pyruvate => Acetate. Pyruvate + Ubiquinone + H2O <=> Acetate + Ubiquinol + CO2 (R03145, EC 1.2.5.1). Catalysed by pyruvate dehydrogenase (quinone): AXW84_16400, AXW84_20200.
* Acetyl-CoA => Malonyl-CoA. ATP + Acetyl-CoA + HCO3- <=> ADP + Orthophosphate + Malonyl-CoA (R00742, EC 6.4.1.2). Catalysed by acetyl-CoA carboxylase, biotin carboxylase subunit: AXW84_09440, AXW84_10180; acetyl-CoA carboxylase carboxyl transferase subunit alpha: AXW84_11130; acetyl-CoA carboxylase biotin carboxyl carrier protein: AXW84_10175.
* Acetyl-CoA => alpha-Isopropylmalate. alpha-Isopropylmalate + CoA <=> Acetyl-CoA + 3-Methyl-2-oxobutanoic acid + H2O (R01213, EC 2.3.3.13). Catalysed by 2-isopropylmalate synthase: AXW84_04970.
* (R)-Lactate <=> Pyruvate. (R)-Lactate + NAD+ <=> Pyruvate + NADH + H+ (R00704, EC 1.1.1.28). Catalysed by D-lactate dehydrogenase: AXW84_11665.
* Oxaloacetate <=> Phosphoenolpyruvate. ATP + Oxaloacetate <=> ADP + Phosphoenolpyruvate + CO2 (R00341, EC 4.1.1.49). Catalysed by phosphoenolpyruvate carboxykinase (ATP): AXW84_11075.
* Phosphoenolpyruvate => Pyruvate. Nucleoside triphosphate + Pyruvate <=> NDP + Phosphoenolpyruvate (R02320, EC 2.7.1.40). Catalysed by pyruvate kinase: AXW84_04075.
* (S)-Malate <=> Fumarate. (S)-Malate <=> Fumarate + H2O (R01082, EC 4.2.1.2). Catalysed by fumarate hydratase, class II: fumC (AXW84_20835).
* (S)-Malate <=> Oxaloacetate. (S)-Malate + FAD <=> Oxaloacetate + FADH2 (R01257, EC 1.1.5.4). Catalysed by malate dehydrogenase (quinone): AXW84_08110.
* Ethanol <=> Acetaldehyde. Ethanol + NADP+ <=> Acetaldehyde + NADPH + H+ (R00746, EC 1.1.1.2). Catalysed by alcohol dehydrogenase (NADP+): AXW84_03270, AXW84_17355.
* Acetaldehyde <=> Acetate. Acetaldehyde + NAD+ + H2O <=> Acetate + NADH + H+ (R00710, EC 1.2.1.3). Catalysed by aldehyde dehydrogenase (NAD+): AXW84_02050.
* Acetaldehyde <=> Acetate. Acetaldehyde + NADP+ + H2O <=> Acetate + NADPH + H+ (R00711, EC 1.2.1.-). Catalysed by aldehyde dehydrogenase: AXW84_03780.
* (R)-S-Lactoylglutathione => (R)-Lactate. (R)-S-Lactoylglutathione + H2O <=> Glutathione + (R)-Lactate (R01736, EC 3.1.2.6). Catalysed by hydroxyacylglutathione hydrolase: AXW84_03100.
* (R)-S-Lactoylglutathione <=> Methylglyoxal. (R)-S-Lactoylglutathione <=> Glutathione + Methylglyoxal (R02530, EC 4.4.1.5). Catalysed by lactoylglutathione lyase: AXW84_02165, AXW84_12385.

[Compounds on the reference map, across all species]
Pyruvate; Acetyl-CoA; Acetate; Oxaloacetate; Succinate; Formate; Thiamin diphosphate; Phosphoenolpyruvate; Malonyl-CoA; Acetaldehyde; Fumarate; (S)-Malate; (S)-Lactate; Acetyl phosphate; (R)-Lactate; Acetoacetyl-CoA; (S)-Lactaldehyde; Ethanol; Methylglyoxal; (R)-Lactaldehyde; (R)-2-Hydroxybutane-1,2,4-tricarboxylate; (R)-2-Ethylmalate; alpha-Isopropylmalate; Acetylenedicarboxylate; (R)-S-Lactoylglutathione; 2-Hydroxyethylenedicarboxylate; 2-(alpha-Hydroxyethyl)thiamine diphosphate; Acetyl adenylate; 2-Propylmalate; Enzyme N6-(lipoyl)lysine; Enzyme N6-(dihydrolipoyl)lysine; [Dihydrolipoyllysine-residue acetyltransferase] S-acetyldihydrolipoyllysine

[Modules complete in this genome]
* Pyruvate oxidation, pyruvate => acetyl-CoA (M00307)

[Related pathways]
* Glycolysis / Gluconeogenesis; Citrate cycle (TCA cycle); Fatty acid biosynthesis; Alanine, aspartate and glutamate metabolism; Glycine, serine and threonine metabolism; Valine, leucine and isoleucine biosynthesis; Lysine biosynthesis; Glyoxylate and dicarboxylate metabolism; Propanoate metabolism; Butanoate metabolism; Nicotinate and nicotinamide metabolism
